Heme O biosynthesis in Pistricoccus aurantiacus

Class: Porphyrin-containing compound metabolism. Proteins placed by automatic annotation (unreviewed entries).

Sub-pathway: heme O from protoheme
Step 1 of 1: heme o synthase (EC 2.5.1.141). Genes: cyoE (FGL86_12990, A0A5B8SRW6), cyoE (FGL86_09870, A0A5B8SSU1)
  heme b + (2E,6E)-farnesyl diphosphate + H2O = Fe(II)-heme o + diphosphate [RHEA:28070]
